Mismatch repair - Simonsiella muelleri
KEGG pathway smur03430
Organism: Simonsiella muelleri (Prokaryotes > Bacteria > Betaproteobacteria > Simonsiella)
The steps and any description are KEGG's general ones. This genome's genes are matched to them by orthology.
Class: Genetic Information Processing > Replication and repair

## Genes
* BWP33_04800: DNA mismatch repair protein MutS [K03555]
* BWP33_00915: DNA mismatch repair protein MutL [K03572]
* BWP33_02330: DNA helicase II [K03657; EC 5.6.2.4]
* BWP33_05410: exodeoxyribonuclease VII large subunit [K03601; EC 3.1.11.6]
* BWP33_11215: exodeoxyribonuclease VII small subunit [K03602; EC 3.1.11.6]
* BWP33_01435: single-stranded-DNA-specific exonuclease RecJ [K07462; EC 3.1.-.-]
* BWP33_06920: single-stranded DNA-binding protein [K03111]
* BWP33_00875: DNA polymerase III subunit alpha [K02337; EC 2.7.7.7]
* BWP33_04200: DNA polymerase III subunit beta [K02338; EC 2.7.7.7]
* BWP33_09345: DNA polymerase III, subunit gamma and tau [K02343; EC 2.7.7.7]
* BWP33_06555: DNA polymerase III subunit delta [K02340; EC 2.7.7.7]
* BWP33_07120: DNA polymerase III subunit delta' [K02341; EC 2.7.7.7]
* BWP33_07830: DNA polymerase III subunit epsilon [K02342; EC 2.7.7.7]
* BWP33_04325: DNA polymerase III subunit epsilon [K02342; EC 2.7.7.7]
* BWP33_04040: DNA ligase (NAD(+)) LigA [K01972; EC 6.5.1.2]
* BWP33_00310: DNA adenine methylase [K06223; EC 2.1.1.72]
* BWP33_04945: DNA adenine methylase [K06223; EC 2.1.1.72]
